Lipoprotein biosynthesis (signal peptide cleavage) in Limimaricola cinnabarinus LL-001

Class: Protein modification. Proteins placed by automatic annotation (unreviewed entries).

Other members. Genes: lspA (MBELCI_0259, U2YZF0)
